L-isoleucine biosynthesis in Nocardioides daedukensis

Class: Amino-acid biosynthesis. Proteins placed by automatic annotation (unreviewed entries).

Sub-pathway: 2-oxobutanoate from L-threonine
Step 1 of 1: threonine ammonia-lyase (EC 4.3.1.19). Genes: ilvA (BJ980_001879, A0A7Y9RYE7)
  L-threonine = 2-oxobutanoate + NH4(+) [RHEA:22108]

Sub-pathway: 2-oxobutanoate from pyruvate
Step 1 of 3: (R)-citramalate synthase (EC 2.3.3.21). Genes: BJ980_001141 (A0A7Y9S128)
  pyruvate + acetyl-CoA + H2O = (3R)-citramalate + CoA + H(+) [RHEA:19045]

Sub-pathway: L-isoleucine from 2-oxobutanoate
Step 1 of 4: acetolactate synthase (EC 2.2.1.6). Genes: BJ980_001160 (A0A7Y9RX19), BJ980_001161 (A0A7Y9S148)
  2 pyruvate + H(+) = (2S)-2-acetolactate + CO2 [RHEA:25249]
Step 2 of 4: ketol-acid reductoisomerase (NADP(+)) (EC 1.1.1.86); ketol-acid reductoisomerase [NAD(P)(+)] (EC 1.1.1.383). Genes: ilvC (BJ980_001159, A0A7Y9RX12)
  (2R)-2,3-dihydroxy-3-methylbutanoate + NADP(+) = (2S)-2-acetolactate + NADPH + H(+) [RHEA:22068]
  (2R,3R)-2,3-dihydroxy-3-methylpentanoate + NADP(+) = (S)-2-ethyl-2-hydroxy-3-oxobutanoate + NADPH + H(+) [RHEA:13493]
Step 3 of 4: dihydroxy-acid dehydratase (EC 4.2.1.9). Genes: ilvD (BJ980_001170, A0A7Y9S0I9)
  (2R)-2,3-dihydroxy-3-methylbutanoate = 3-methyl-2-oxobutanoate + H2O [RHEA:24809]
  (2R,3R)-2,3-dihydroxy-3-methylpentanoate = (S)-3-methyl-2-oxopentanoate + H2O [RHEA:27694]
Step 4 of 4: branched-chain-amino-acid transaminase (EC 2.6.1.42). Genes: BJ980_001144 (A0A7Y9RX02)
  L-isoleucine + 2-oxoglutarate = (S)-3-methyl-2-oxopentanoate + L-glutamate [RHEA:24801]
  L-valine + 2-oxoglutarate = 3-methyl-2-oxobutanoate + L-glutamate [RHEA:24813]
  L-leucine + 2-oxoglutarate = 4-methyl-2-oxopentanoate + L-glutamate [RHEA:18321]
